MapMan bin: Phytohormone action > abscisic acid > perception and signalling > signal transducer (KEG)
Species: Setaria viridis
Database: MapMan bin assignment (PLAZA 5.0)
Identifier: 11.1.2.4
Parent bin: Phytohormone action > abscisic acid > perception and signalling

Genes assigned to this bin (1):
- LOC117849912 (E3 ubiquitin-protein ligase KEG)
